Organism: Naja naja. Proteins placed by automatic annotation (unreviewed entries).

Sub-pathway: (R)-noradrenaline from dopamine
Step 1 of 1: dopamine beta-monooxygenase (EC 1.14.17.1). Genes: DBH (A0A8C6XHI3)
  dopamine + 2 L-ascorbate + O2 = (R)-noradrenaline + 2 monodehydro-L-ascorbate radical + H2O [RHEA:19117]

Pathway: (R)-noradrenaline biosynthesis (catecholamine biosynthesis) in Naja naja.
